Glycine, serine, alanine, and threonine metabolism in Merdibacter massiliensis Marseille P3254
Subsystem of AGORA2 Merdibacter massiliensis Marseille P3254, a genome-scale metabolic model of Merdibacter massiliensis Marseille P3254, version 2.01. It holds 10 reactions and 14 genes.
Reactions are grouped by the subsystem they have in other AGORA2 strains.

1. aspartate kinase, irreversible (ASPKi)
   L-aspartate + ATP => 4-Phospho-L-aspartate + ADP  (cytoplasm)
   Genes: BQ9859_RS10040 or BQ9859_RS10550 or BQ9859_RS03830

2. aspartate-semialdehyde dehydrogenase (ASAD), EC 1.2.1.11
   L-Aspartate 4-semialdehyde + Nicotinamide adenine dinucleotide phosphate + hydrogenphosphate <=> 4-Phospho-L-aspartate + proton + Nicotinamide adenine dinucleotide phosphate - reduced  (cytoplasm)
   Genes: BQ9859_RS10045
   MetaNetX MNXR832

3. Glycine Hydroxymethyltransferase, Reversible (GHMT2r), EC 2.1.2.1
   L-serine + 5,6,7,8-Tetrahydrofolate <=> Glycine + Water + 5,10-Methylenetetrahydrofolate  (cytoplasm)
   Genes: BQ9859_RS07850
   Rhea 15484; KEGG R00945; MetaNetX MNXR100142

4. Threonine Aldolase (THRAr), EC 4.1.2.5
   L-threonine <=> Acetaldehyde + Glycine  (cytoplasm)
   Genes: BQ9859_RS04770
   MetaNetX MNXR5055

5. homoserine dehydrogenase (NADH) (HSDx), EC 1.1.1.3
   L-homoserine + Nicotinamide adenine dinucleotide <=> L-Aspartate 4-semialdehyde + proton + Nicotinamide adenine dinucleotide - reduced  (cytoplasm)
   Genes: BQ9859_RS10035
   MetaNetX MNXR3044

6. homoserine dehydrogenase (NADPH) (HSDy), EC 1.1.1.3
   L-homoserine + Nicotinamide adenine dinucleotide phosphate <=> L-Aspartate 4-semialdehyde + proton + Nicotinamide adenine dinucleotide phosphate - reduced  (cytoplasm)
   Genes: BQ9859_RS10035
   MetaNetX MNXR3045

7. homoserine kinase (HSK), EC 2.7.1.39
   ATP + L-homoserine => ADP + proton + O-phosphonato-L-homoserine(2-)  (cytoplasm)
   Genes: BQ9859_RS10025
   Rhea 13988; KEGG R01771; MetaNetX MNXR100737

8. Threonine Synthase (THRS), EC 4.2.3.1
   Water + O-phosphonato-L-homoserine(2-) => hydrogenphosphate + L-threonine  (cytoplasm)
   Genes: BQ9859_RS10030
   KEGG R01466; MetaNetX MNXR104846

9. 3-Phospho-D-glycerateNAD+ 2-oxidoreductase (PGCDr), EC 1.1.1.95
   3-Phospho-D-glycerate + Nicotinamide adenine dinucleotide <=> 3-phosphonatooxypyruvate(3-) + proton + Nicotinamide adenine dinucleotide - reduced  (cytoplasm)
   Genes: BQ9859_RS11885 or BQ9859_RS02760 or BQ9859_RS07800 or BQ9859_RS10205
   MetaNetX MNXR4184

10. Phosphoserine Transaminase (PSERT), EC 2.6.1.52
   3-phosphonatooxypyruvate(3-) + L-glutamate => 2-Oxoglutarate + O-Phospho-L-serine  (cytoplasm)
   Genes: BQ9859_RS02755
   Rhea 14332; KEGG R04173; MetaNetX MNXR103225